Organism: Aquilegia oxysepala
Source: MapMan bin assignment (PLAZA 5.0)

Genes assigned to this bin (6):
Aqoxy2G03092, Aqoxy3G02589, Aqoxy4G02126, Aqoxy4G02284, Aqoxy5G00092, Aqoxy7G00318

MapMan bin: Carbohydrate metabolism > starch metabolism > degradation > hydrolysis and phosphorolysis > amylase activities > beta amylase
Identifier: 3.2.3.3.1.2
Parent bin: Carbohydrate metabolism > starch metabolism > degradation > hydrolysis and phosphorolysis > amylase activities
